5-methoxycarbonylmethyl-2-thiouridine-tRNA biosynthesis in Gossypium trilobum

Class: tRNA modification. Proteins placed by automatic annotation (unreviewed entries).

Other members. Genes: Gotri_007325 (A0A7J9EFQ3), Gotri_007546 (A0A7J9EGE4), Gotri_006395 (A0A7J9F0R1), Gotri_004844 (A0A7J9F658), Gotri_025988 (A0A7J9FT41)
